Organism: Streptomyces auratus AGR0001. Proteins placed by automatic annotation (unreviewed entries).

Sub-pathway: pyridoxal 5'-phosphate from pyridoxine 5'-phosphate
Step 1 of 1: pyridoxal 5'-phosphate synthase (EC 1.4.3.5). Genes: pdxH (SU9_020520, J2K2J6)
  pyridoxine 5'-phosphate + O2 = pyridoxal 5'-phosphate + H2O2 [RHEA:15149]
  pyridoxamine 5'-phosphate + O2 + H2O = pyridoxal 5'-phosphate + H2O2 + NH4(+) [RHEA:15817]

Pathway: pyridoxal 5'-phosphate salvage (cofactor metabolism) in Streptomyces auratus AGR0001.
